Degradation of CDH1

Organism: Danio rerio
Source: Reactome R-DRE-9766229

Inferred computationally, by protein orthology, from the curated human pathway; names of forms and residue numbers follow that pathway's proteins.

Parent pathway: Regulation of CDH1 Function

References, PMID: 25086032, 32805084, 18057010, 16751808, 25253721, 38045551, 11836526, 31337857, 26280083, 22715382, 19711372, 22693575, 16980628, 29356040

Steps in order:

Reaction 1: MDM2 binds CDH1
Equation: 2 MDM2 [cytosol] + Man,Man9GlucNAc2,p-3S-CDH1:CTNNB1,JUP [plasma membrane] → 2 CDH1:MDM2 [plasma membrane]
Activators (+): MTBP [nucleoplasm]
Inhibited by: BANP [cytosol]
Where:
  Man,Man9GlucNAc2,p-3S-CDH1:CTNNB1,JUP = any of Man,Man9GlucNAc2,p-3S-CDH1:CTNNB1, Man,Man9GlucNAc2,p-3S-CDH1:JUP
  Man,Man9GlucNAc2,p-3S-CDH1:CTNNB1 = complex of phospho-Man,Man9GlucNAc2,p-3S-CDH1 (cdh1), CTNNB1
  phospho-Man,Man9GlucNAc2,p-3S-CDH1 (cdh1): with N4-(N-acetylamino)glucosyl-L-asparagine at 558, N4-(N-acetylamino)glucosyl-L-asparagine at 570, N4-(N-acetylamino)glucosyl-L-asparagine at 622, N4-(N-acetylamino)glucosyl-L-asparagine at 637, O-mannosyl-L-serine at 280, O-mannosyl-L-threonine at 285, O-mannosyl-L-threonine at 358, O-mannosyl-L-threonine at 470, O-mannosyl-L-threonine at 472, O-mannosyl-L-threonine at 509, O-mannosyl-L-threonine at 576, O-mannosyl-L-threonine at 578, O-mannosyl-L-threonine at 580, O-phospho-L-serine at 838, O-phospho-L-serine at 851, O-phospho-L-serine at 853
  Man,Man9GlucNAc2,p-3S-CDH1:JUP = complex of phospho-Man,Man9GlucNAc2,p-3S-CDH1 (cdh1), jupa
  CDH1:MDM2 = complex of phospho-Man,Man9GlucNAc2,p-3S-CDH1 (cdh1), MDM2
References, PMID: 25086032, 32805084, 31337857, 26280083, 28495876, 16980628
Follows, from another pathway: CDH1 translocates to the plasma membrane (in Regulation of CDH1 posttranslational processing and trafficking to plasma membrane)
Followed by: step 2

Reaction 2: MDM2 mediates CDH1 ubiquitination
Equation: 3 ubiquitin [cytosol] + CDH1:MDM2 [plasma membrane] → PolyUbK48-CDH1:MDM2 [plasma membrane]
Catalyst: CDH1:MDM2 [plasma membrane], ubiquitin-protein transferase activity (active unit: MDM2) (EC 6.3.2.19)
Where:
  ubiquitin = any of RPS27A(1-76), ubc(1-76), UBB(1-76) (uba52), UBB(77-152) (uba52), UBB(153-228) (uba52), ubb(1-76)
  PolyUbK48-CDH1:MDM2 = complex of MDM2, phospho-PolyUbK48-CDH1 (cdh1)
  phospho-PolyUbK48-CDH1 (cdh1): with N4-(N-acetylamino)glucosyl-L-asparagine at 558, N4-(N-acetylamino)glucosyl-L-asparagine at 570, N4-(N-acetylamino)glucosyl-L-asparagine at 622, N4-(N-acetylamino)glucosyl-L-asparagine at 637, O-mannosyl-L-serine at 280, O-mannosyl-L-threonine at 285, O-mannosyl-L-threonine at 358, O-mannosyl-L-threonine at 470, O-mannosyl-L-threonine at 472, O-mannosyl-L-threonine at 509, O-mannosyl-L-threonine at 576, O-mannosyl-L-threonine at 578, O-mannosyl-L-threonine at 580, O-phospho-L-serine at 838, O-phospho-L-serine at 851, O-phospho-L-serine at 853, ubiquitinylated lysine
References, PMID: 25086032, 32805084, 31337857, 16980628
Followed by: step 3

Reaction 3: The complex of MDM2 and CDH1 translocates to early endosomes
Equation: PolyUbK48-CDH1:MDM2 [plasma membrane] → PolyUbK48-CDH1:MDM2 [early endosome membrane]
Activators (+): EPS15 [cytosol] | dnm2b [plasma membrane]
References, PMID: 16980628
Followed by: step 4

Reaction 4: Proteasome-dependent degradation of ubiquitinated CDH1
Equation: PolyUbK48-CDH1:MDM2 [early endosome membrane] → ubiquitin [cytosol] + MDM2 [cytosol]
Catalyst: 26S proteasome [cytosol], endopeptidase activity
Where:
  26S proteasome = complex of 20S core particle, 19S regulatory particle
  20S core particle = complex of 2 20S CP inner ring, 2 20S CP outer ring
  20S CP inner ring = complex of PSMB2, PSMB1, PSMB3, psmb13a(44-277), PSMB5, PSMB6, PSMB4
  20S CP outer ring = complex of PSMA1, PSMA3, Homologues of PSMA2, psma6a, PSMA5, PSMA4, Ghost homologue of PSMA7
  Homologues of PSMA2 = any of psma2b, psma2a
  19S regulatory particle = complex of 19S RP lid, 19S RP base
  19S RP lid = complex of 19S RP lid particle 2, PSMD8
  19S RP lid particle 2 = complex of 19S RP lid particle 3, 19S RP Lid Module 1
  19S RP lid particle 3 = complex of PSMD3, PSMD6, Ghost homologue of SEM1
  19S RP Lid Module 1 = complex of PSMD7:PSMD12:PSMD13:PSMD14, psmd11b
  PSMD7:PSMD12:PSMD13:PSMD14 = complex of PSMD12, PSMD14, PSMD13, PSMD7
  19S RP base = complex of PSMC3:PSMC6, ADRM1, PSMC4:PSMC5, PSMD1, PSMC2:PSMC1:PSMD2
  PSMC3:PSMC6 = complex of PSMC3, PSMC6
  PSMC4:PSMC5 = complex of PSMC5, PSMC4
  PSMC2:PSMC1:PSMD2 = complex of Ghost homologue of PSMD2, PSMC2:PSMC1
  PSMC2:PSMC1 = complex of psmc1a, PSMC2
References, PMID: 25086032, 16980628

Reaction 5: CBLL1 ubiquitinates CDH1
Equation: 6 ubiquitin [cytosol] + CBLL1:p-2Y-CDH1 [plasma membrane] → CBLL1:PolyUb-p-2Y-CDH1 [plasma membrane]
Catalyst: CBLL1:p-2Y-CDH1 [plasma membrane], ubiquitin-protein transferase activity (active unit: CBLL1 dimer:Zn2+) (EC 6.3.2.19)
Where:
  CBLL1:p-2Y-CDH1 = complex of CBLL1 dimer:Zn2+, phospho-Man,Man9GlucNAc2,p-3S,2Y-CDH1 (cdh1)
  CBLL1 dimer:Zn2+ = complex of Zn2+, 2 LOC100002706(1-491)
  phospho-Man,Man9GlucNAc2,p-3S,2Y-CDH1 (cdh1): with N4-(N-acetylamino)glucosyl-L-asparagine at 558, N4-(N-acetylamino)glucosyl-L-asparagine at 570, N4-(N-acetylamino)glucosyl-L-asparagine at 622, N4-(N-acetylamino)glucosyl-L-asparagine at 637, O-mannosyl-L-serine at 280, O-mannosyl-L-threonine at 285, O-mannosyl-L-threonine at 358, O-mannosyl-L-threonine at 470, O-mannosyl-L-threonine at 472, O-mannosyl-L-threonine at 509, O-mannosyl-L-threonine at 576, O-mannosyl-L-threonine at 578, O-mannosyl-L-threonine at 580, O-phospho-L-serine at 838, O-phospho-L-serine at 851, O-phospho-L-serine at 853, O4'-phospho-L-tyrosine at 753, O4'-phospho-L-tyrosine at 754
  CBLL1:PolyUb-p-2Y-CDH1 = complex of CBLL1 dimer:Zn2+, phospho-PolyUb-K740,K818-CDH1 (cdh1)
  phospho-PolyUb-K740,K818-CDH1 (cdh1): with N4-(N-acetylamino)glucosyl-L-asparagine at 558, N4-(N-acetylamino)glucosyl-L-asparagine at 570, N4-(N-acetylamino)glucosyl-L-asparagine at 622, N4-(N-acetylamino)glucosyl-L-asparagine at 637, O-mannosyl-L-serine at 280, O-mannosyl-L-threonine at 285, O-mannosyl-L-threonine at 358, O-mannosyl-L-threonine at 470, O-mannosyl-L-threonine at 472, O-mannosyl-L-threonine at 509, O-mannosyl-L-threonine at 576, O-mannosyl-L-threonine at 578, O-mannosyl-L-threonine at 580, O-phospho-L-serine at 838, O-phospho-L-serine at 851, O-phospho-L-serine at 853, O4'-phospho-L-tyrosine at 753, O4'-phospho-L-tyrosine at 754, ubiquitinylated lysine at 740, ubiquitinylated lysine at 818
References, PMID: 11836526, 22715382, 18057010, 19711372, 22693575, 29356040, 25253721
Followed by: step 6

Reaction 6: Ubiquitinated CDH1 is endocytosed
Equation: CBLL1:PolyUb-p-2Y-CDH1 [plasma membrane] → CBLL1:PolyUb-p-2Y-CDH1 [early endosome membrane]
References, PMID: 11836526, 15601859, 22715382, 18057010, 19711372, 22693575, 16751808
Followed by: step 7

Reaction 7: Ubiquitinated CDH1 translocates to lysosomes for degradation
Equation: CBLL1:PolyUb-p-2Y-CDH1 [early endosome membrane] → CBLL1:PolyUb-p-2Y-CDH1 [lysosomal membrane]
References, PMID: 15601859, 22715382, 18057010, 19711372, 22693575, 16751808, 29356040

Genes (43): A0A0N4SUD2, A8E7N8, E7F5B9, F1QIJ6, LOC100002706, adrm1, banp, cdh1, ctnnb1, dnm2b, jupa, mdm2, psma1, psma2a, psma2b, psma3, psma4, psma5, psma6a, psmb1, psmb13a, psmb2, psmb3, psmb5, psmb6, psmc1a, psmc2, psmc3, psmc4, psmc5, psmc6, psmd1, psmd11b, psmd12, psmd13, psmd14, psmd3, psmd6, psmd7, psmd8, rps27a, uba52, ubc